L-leucine biosynthesis in Streptomyces triticagri

Class: Amino-acid biosynthesis. Proteins placed by automatic annotation (unreviewed entries).

Sub-pathway: L-leucine from 3-methyl-2-oxobutanoate
Step 1 of 4: 2-isopropylmalate synthase (EC 2.3.3.13). Genes: leuA (DY218_18930, A0A372M2K6)
  3-methyl-2-oxobutanoate + acetyl-CoA + H2O = (2S)-2-isopropylmalate + CoA + H(+) [RHEA:21524]
Step 2 of 4: 3-isopropylmalate dehydratase (EC 4.2.1.33). Genes: leuC (DY218_07115, A0A372M8X3), leuD (DY218_07120, A0A372MAF3)
  (2R,3S)-3-isopropylmalate = (2S)-2-isopropylmalate [RHEA:32287]
Step 3 of 4: 3-isopropylmalate dehydrogenase (EC 1.1.1.85). Genes: leuB (DY218_26525, A0A372LYP0)
  (2R,3S)-3-isopropylmalate + NAD(+) = 4-methyl-2-oxopentanoate + CO2 + NADH [RHEA:32271]
Step 4 of 4: branched-chain-amino-acid transaminase (EC 2.6.1.42). Genes: DY218_26530 (A0A372LZ87)
  L-leucine + 2-oxoglutarate = 4-methyl-2-oxopentanoate + L-glutamate [RHEA:18321]
  L-isoleucine + 2-oxoglutarate = (S)-3-methyl-2-oxopentanoate + L-glutamate [RHEA:24801]
  L-valine + 2-oxoglutarate = 3-methyl-2-oxobutanoate + L-glutamate [RHEA:24813]
